MapMan bin: Cellular respiration > tricarboxylic acid cycle > succinate dehydrogenase complex > components > membrane-anchor component SDH4
Species: Miscanthus sinensis
Database: MapMan bin assignment (PLAZA 5.0)
Identifier: 2.3.6.1.4
Parent bin: Cellular respiration > tricarboxylic acid cycle > succinate dehydrogenase complex > components

Genes assigned to this bin (3):
- Misin06G409600
- Misin16G120800
- Misin17G120200
